Pyrimidine metabolism in Gardnerella bretellae
Subsystem of 698961.3 (emmamglass/bacterialvaginosis_interactions), a genome-scale metabolic model of Gardnerella bretellae. It holds 34 reactions and 37 genes.
The model file names no subsystems; reactions are grouped by the subsystem or pathway that their identifiers have in BiGG, VMH, KEGG or MetaCyc, so a group may be only a fragment of its pathway.
The model names genes by KEGG entries, such as taa:NMY3_02481. These are probably homologs, not this organism's own genes.

- L-Glutamine + H2CO3 + H2O + 2 ATP -> L-Glutamate + Carbamoylphosphate + 2 ADP + Phosphate + 2 H+ in the cytosol. CARBPSYN-RXN (EC 6.3.5.5), encoded by taa:NMY3_02481 or gva:HMPREF0424_0918 or gva:HMPREF0424_0917 or haxi:HAALTHF_04080n.
- L-Aspartate + Carbamoylphosphate -> N-Carbamoyl-L-aspartate + Phosphate + H+ in the cytosol. ASPCARBTRANS-RXN (EC 2.1.3.2), encoded by gva:HMPREF0424_0927.
- H+ + N-Carbamoyl-L-aspartate <-> H2O + S-Dihydroorotate in the cytosol. Dihydroorotase (EC 3.5.2.3), encoded by gva:HMPREF0424_0926.
- S-Dihydroorotate + NAD <-> Orotate + NADH + H+ in the cytosol. (S)-Dihydroorotate:Nad+ Oxidoreductase (EC 1.3.1.14, 1.3.3.2), encoded by gva:HMPREF0424_0923.
- PPi + H+ + Orotidylic acid <-> PRPP + Orotate in the cytosol. OPRT (EC 2.4.2.10), encoded by bla:BLA_0674 or gva:HMPREF0424_0921.
- Uracil + PRPP -> PPi + H+ + UMP in the cytosol. UMP diphosphorylase (EC 2.4.2.9), encoded by gva:HMPREF0424_0079.
- ATP + H+ + UMP <-> ADP + UDP in the cytosol. Ump Kinase (EC 2.7.4.14, 2.7.4.22, 2.7.4.4), encoded by oek:FFI11_013145 or gvg:HMPREF0421_20809.
- H2O + UMP -> Phosphate + Uridine in the cytosol. Rxnqt-4150 (EC 3.1.3.5), encoded by bana:BARAN1_0251.
- Uridine + Phosphate <-> Uracil + Ribose 1-phosphate in the cytosol. Uridine:Phosphate Alpha-D-Ribosyltransferase (EC 2.4.2.2, 2.4.2.3), encoded by atm:ANT_25940 or psyt:DSAG12_03462.
- Deoxyuridine + Phosphate <-> Uracil + deoxyribose-1-phosphate in the cytosol. deoxyuridine:orthophosphate 2-deoxy-D-ribosyltransferase (EC 2.4.2.1, 2.4.2.23, 2.4.2.3), encoded by atm:ANT_25940 or psyt:DSAG12_03462.
- Uridine + TTP <-> H+ + UMP + dTDP in the cytosol. dTTP:uridine 5'-phosphotransferase (EC 2.7.1.48), no gene assigned.
- ATP + H+ + dTMP <-> dTDP + ADP in the cytosol. Thymidylate Kinase (EC 2.7.4.12, 2.7.4.13, 2.7.4.9), encoded by gva:HMPREF0424_1272.
- Chinone + S-Dihydroorotate <-> Quinol + Orotate in the cytosol. (S)-dihydroorotate:quinone oxidoreductase (EC 1.3.5.2), encoded by gva:HMPREF0424_0305.
- Orotidylic acid + H+ -> UMP + CO2 in the cytosol. ODCase (EC 4.1.1.23), encoded by gva:HMPREF0424_0916 or gva:HMPREF0424_0925.
- CMP + ATP + H+ <-> ADP + CDP in the cytosol. Cytidylate Kinase (EC 2.7.4.14, 2.7.4.25), encoded by oek:FFI11_013145.
- CDP + trdrd <-> dCDP + H2O + trdox in the cytosol. 2'-Deoxycytidine diphosphate:oxidized-thioredoxin 2'-oxidoreductase (EC 1.17.4.1), encoded by gva:HMPREF0424_0176 or kcr:Kcr_0134 or jpo:G7058_09485 or gvh:HMPREF9231_0189.
- dCMP + ATP + H+ <-> ADP + dCDP in the cytosol. Cytidylate Kinase (EC 2.7.4.14, 2.7.4.25), encoded by oek:FFI11_013145.
- trdox + NADPH + H+ <-> trdrd + NADP in the cytosol. Thioredoxin Reductase (Nadph) (EC 1.6.4.5, 1.8.1.9), encoded by sfu:Sfum_3874 or gva:HMPREF0424_0054 or mter:4434518_02166 or fll:EI427_00450.
- UDP + trdrd <-> dUDP + H2O + trdox in the cytosol. 2'-Deoxyuridine 5'-diphosphate:oxidized-thioredoxin (EC 1.17.4.1), encoded by gva:HMPREF0424_0176 or kcr:Kcr_0134 or jpo:G7058_09485 or gvh:HMPREF9231_0189.
- ATP + H+ + dUMP <-> ADP + dUDP in the cytosol. ATP:dUMP phosphotransferase (EC 2.7.4.4, 2.7.4.9), encoded by gva:HMPREF0424_1272.
- ATP + dUDP <-> ADP + dUTP in the cytosol. Atp:Dudp Phosphotransferase (EC 2.7.4.6), no gene assigned.
- dUTP + H2O -> dUMP + PPi + 2 H+ in the cytosol. Dutp Pyrophosphatase (EC 3.6.1.19, 3.6.1.23), encoded by gva:HMPREF0424_0340 or gva:HMPREF0424_0703 or cst:CLOST_0588.
- 5-10-Methylenetetrahydrofolate + dUMP -> dTMP + Dihydrofolate in the cytosol. 5,10-Methylenetetrahydrofolate:dUMP C-methyltransferase (EC 2.1.1.45), encoded by gva:HMPREF0424_0404.
- H2O + dTMP -> Thymidine + Phosphate in the cytosol. 5'-nucleotidase (dTMP) (EC 3.1.3.35, 3.1.3.5), encoded by bana:BARAN1_0251.
- H2O + dUMP -> Phosphate + Deoxyuridine in the cytosol. 5'-Nucleotidase (Dump) (EC 3.1.3.5), encoded by bana:BARAN1_0251.
- dCTP + H2O + H+ <-> NH3 + dUTP in the cytosol. Dctp Deaminase (EC 3.5.4.13), encoded by gva:HMPREF0424_1348.
- H2O + CMP <-> Cytosine + alpha-D-Ribose 5-phosphate in the cytosol. Cytidine-5'-Monophosphate Phosphoribohydrolase (EC 3.2.2.10), encoded by prag:EKN56_03970.
- UppppU + H2O -> UTP + H+ + UMP in the cytosol. P1,P4-Bis(5'-Uridyl)-Tetraphosphate Uridylohydrolase (EC 3.6.1.17), encoded by ruk:A4V00_00475 or pas:Pars_2202.
- UTP + H2O + ATP + L-Glutamine -> ADP + Phosphate + L-Glutamate + CTP + 2 H+ in the cytosol. CTP synthase (EC 6.3.4.2), encoded by gva:HMPREF0424_0382.
- H2O + CTP + H+ <-> NH3 + UTP in the cytosol. CTP aminohydrolase (EC 3.5.4.13), encoded by gva:HMPREF0424_1348.
- ATP + NH3 + UTP -> ADP + Phosphate + CTP + 2 H+ in the cytosol. Utp:Ammonia Ligase (Adp-Forming) (EC 6.3.4.2), encoded by gva:HMPREF0424_0382.
- H2O + dCMP -> Deoxycytidine + Phosphate in the cytosol. 5'-Nucleotidase (Dcmp) (EC 3.1.3.-, 3.1.3.5), encoded by bana:BARAN1_0251.
- H2O + CMP -> Cytidine + Phosphate in the cytosol. Cytidine-5'-Monophosphate Phosphohydrolase (EC 3.1.3.5, 3.1.3.91), encoded by bana:BARAN1_0251.
- Pseudouridine + ATP <-> Pseudouridine 5'-phosphate + ADP + H+ in the cytosol. ATP:pseudouridine 5'-phosphotransferase (EC 2.7.1.83), encoded by gva:HMPREF0424_0317.